Coenzyme A biosynthesis

Organism: Danio rerio
Source: Reactome R-DRE-196783; GO: coenzyme A biosynthetic process (GO:0015937)

Inferred computationally, by protein orthology, from the curated human pathway; names of forms and residue numbers follow that pathway's proteins.

Part of: Vitamin B5 (pantothenate) metabolism

PMID: 13032008, 11158296, 2981478, 15893380, 11923312

Steps in order:

Step 1. PANK2 phosphorylates PanK
Inputs: PanK + ATP
Outputs: PPanK + H+ + ADP
Compartment: cytosol
Catalysed by: PANK2(141-570) [mitochondrial intermembrane space], pantothenate kinase activity (EC 2.7.1.33)
Inhibited by: CoA-SH
Where:
  PanK = (R)-pantothenate
  PPanK = (R)-4'-phosphonatopantothenate(3-)
  CoA-SH = coenzyme A(4-)
PMID: 15105273, 16272150, 12554685, 17242360, 11479594, 16040613
Follows, from another pathway: SLC5A6 cotransports extracellular PanK and 2Na+ to cytosol (in Vitamin B5 (pantothenate) metabolism)
Next: step 3

Step 2. PANK1/3 phosphorylate PanK
Inputs: PanK + ATP
Outputs: PPanK + H+ + ADP
Compartment: cytosol
Catalysed by: pank1b, pantothenate kinase activity (EC 2.7.1.33)
PMID: 11479594, 15893380, 14523052, 36983025, 12095677
Follows, from another pathway: SLC5A6 cotransports extracellular PanK and 2Na+ to cytosol (in Vitamin B5 (pantothenate) metabolism)
Next: step 3

Step 3. 2xPPCS ligates PPanK with Cys
Inputs: PPanK + L-Cys + ATP
Outputs: AMP + PPC + PPi + H+
Compartment: cytosol
Catalysed by: 2xPPCS, phosphopantothenate--cysteine ligase activity (EC 6.3.2.5)
Where:
  L-Cys = L-cysteine zwitterion
  PPC = N-[(R)-4-phosphonatopantothenoyl]-L-cysteinate(3-)
  2xPPCS = complex of 2 PPCS
PMID: 12906824, 11923312
Next: step 4

Step 4. 3xPPCDC:3FMN decarboxylates PPC
Inputs: PPC + H+
Outputs: CO2 + PPANT
Compartment: cytosol
Catalysed by: 3xPPCDC:3xFMN, phosphopantothenoylcysteine decarboxylase activity (active unit: PPCDC) (EC 4.1.1.36)
Where:
  PPANT = D-pantetheine 4'-phosphate(2-)
  3xPPCDC:3xFMN = complex of 3 FMN, 3 PPCDC
PMID: 15581364, 11923312
Next: step 5

Step 5. Adenylation of phosphopantetheine
Inputs: H+ + PPANT + ATP
Outputs: PPi + DP-CoA
Compartment: cytosol
Catalysed by: COASY [mitochondrial outer membrane], pantetheine-phosphate adenylyltransferase activity (EC 2.7.7.3)
Where:
  DP-CoA = 3'-dephospho-CoA(2-)
PMID: 11994049, 14514684
Next: step 7, step 6

Step 6. COASY phosphorylates DP-CoA
Inputs: DP-CoA + ATP
Outputs: H+ + ADP + CoA-SH
Compartment: cytosol
Catalysed by: COASY [mitochondrial outer membrane], dephospho-CoA kinase activity (EC 2.7.1.24)
PMID: 11994049, 14514684
Leads on, in another pathway, to: Phosphopantetheine conjugation of the ACP domain of FAS (in Vitamin B5 (pantothenate) metabolism); ADP(in) + CoA(out) => ADP(out) + CoA(in) (in Vitamin B5 (pantothenate) metabolism); CoA(out) <=> CoA(in) (in Vitamin B5 (pantothenate) metabolism)

Step 7. DCAKD phosphorylates DP-CoA
Inputs: DP-CoA + ATP
Outputs: H+ + ADP + CoA-SH
Compartment: cytosol
Catalysed by: DCAKD [mitochondrial outer membrane], dephospho-CoA kinase activity (EC 2.7.1.24)
PMID: 11923312

Members (6): coasy, dcakd, pank1b, pank2, ppcdc, ppcs